Hopanoid biosynthesis in Pontiella desulfatans

Class: Secondary metabolite biosynthesis. Proteins placed by automatic annotation (unreviewed entries).

Other members. Genes: sqhC (PDESU_06112, A0A6C2UBT8)
